Biotin biosynthesis in Thermoanaerobacter brockii subsp. finnii Ako-1

Class: Cofactor biosynthesis. Proteins placed by automatic annotation (unreviewed entries).

Member: 8-amino-7-oxononanoate synthase (EC 2.3.1.47). Genes: Thebr_0296 (E8UUH7)
  6-carboxyhexanoyl-[ACP] + L-alanine + H(+) = (8S)-8-amino-7-oxononanoate + holo-[ACP] + CO2 [RHEA:42288]
